D-ribose degradation in Nocardia brasiliensis ATCC 700358

Class: Carbohydrate metabolism. Proteins placed by automatic annotation (unreviewed entries).

Sub-pathway: D-ribose 5-phosphate from beta-D-ribopyranose
Step 2 of 2: ribokinase (EC 2.7.1.15). Genes: rbsK (O3I_009240, K0ES16), rbsK (O3I_015300, K0F026)
  D-ribose + ATP = D-ribose 5-phosphate + ADP + H(+) [RHEA:13697]
